# Cell wall organisation > hemicellulose > arabinogalactan > biosynthesis > beta-1,3-galactosyltransferase

Organism: Setaria viridis
Source: MapMan bin assignment (PLAZA 5.0)

Genes assigned to this bin (10):
- LOC117840105 (probable beta-1,3-galactosyltransferase 2)
- LOC117842752 (beta-1,3-galactosyltransferase 7)
- LOC117849601 (probable beta-1,3-galactosyltransferase 8)
- LOC117850675 (probable beta-1,3-galactosyltransferase 12)
- LOC117852059 (probable beta-1,3-galactosyltransferase 14)
- LOC117852838 (probable beta-1,3-galactosyltransferase 2)
- LOC117858380 (beta-1,3-galactosyltransferase 7)
- LOC117861425 (beta-1,6-galactosyltransferase GALT31A)
- LOC117861887 (probable beta-1,3-galactosyltransferase 2)
- Sevir.5G405900

Identifier: 21.2.5.1.1
Parent bin: Cell wall organisation > hemicellulose > arabinogalactan > biosynthesis
